methylsalicylate degradation

Organism: Rosa chinensis
Source: RchinensisCyc enzyme list, placed on PMN pathways by enzyme name (computationally predicted pathway/genome database)

Reactions in order:
1. methylsalicylate + H2O => H+ + salicylate + methanol (EC 3.1.1.1; RXNQT-4366)
   enzyme: methylsalicylate esterase, encoded by RcHm_v2.0_Chr1g0329881, RcHm_v2.0_Chr2g0103791
2. acibenzolar-S-methyl + H2O => acibenzolar + methanol (EC 3.1.1.1; RXN18C3-61)
   no enzyme is linked to this step in the database

Genes (2): RcHm_v2.0_Chr1g0329881, RcHm_v2.0_Chr2g0103791

Identifier: PWY18C3-24
Pathway class: Metabolic Clusters; Phenylpropanoid Derivative Degradation
Linked pathways: methylsalicylate -> methylsalicylate biosynthesis
Expected taxonomic range: Magnoliopsida
Expected taxonomic range: Magnoliopsida
References: PMID 2088175, 11459065, 7858199, 17746925, 9489012, 12297650, 18631626, 8758979, 8624439, 17108957, 15337097, 17834449, 12837250, 22785561, 22699612, 19820324, 21535470, 25584724, 27303403, 20687805, 19131332, 17916738, 14673096, 12223676, 15668381, 20621100

Summary (from the reference record of this pathway):
The conversion of methylsalicylate to salicylate is part of the systemic acquired resistance (SAR) in plants. Plant defense is based on the interaction between pathogen and host on the molecular level, often referred to as gene-for-gene interaction [PMID 2088175] which elicits a response such as ion flux changes, increased production of reactive oxygen species (ROS) or the release/production of salicylate, nitric oxide and increased expression of pathogen related (PR) genes [PMID 11459065]. The hydroxybenzoate salicylate has been recognized as a stress hormone that functions as a signal in the SAR pathway in plants [PMID 7858199]. It has been proposed to be involved in the activation of plant defensive actions at both the infection as well as distal, uninfected sites, hence acting systemically. Plants attacked by pathogens often accumulate high amounts of salicylate [PMID 17746925]. Salicylate can be metabolized in plants in various ways and may occur as a methylated [PMID 9489012] (see methylsalicylate biosynthesis) or glucose conjugated compound [PMID 12297650] (compare also with phenylpropanoid volatiles glycoconjugation (tomato)). The expression of pathogen related (PR) genes in tobacco when infected with the tobacco mosaic virus (TMV) is similar to PR gene expressions after treatment with exogenous salicylate [PMID 18631626]. At the same time levels of methylsalicylate rise up in response to pathogen invasion. Aside from pathogen infections systemic acquired resistance (SAR) has been reported to be induced by a number of chemicals such as the above mentioned salicylate but also the synthetic compound acibenzolar-S-methyl [PMID 8758979] and at least for local resistance 2,2,2,2'-tetra-fluoroacetophenone [PMID 20687805, 19131332]. The former is widely used in agriculture because of its low toxicological impact on plants compared to commercially used pesticides [PMID 8624439]. The plant immune system is fine-tuned to attacks of pathogens and may respond directly or indirectly in various ways, for instance in form of a hypersensitive response (HR) [PMID 17108957]. There are still many open questions regarding the SAR immune response in plants but a clearer picture of the process has been obtained over the last years (reviewed in [PMID 7858199]). Although salicylate has been reported to be involved in many developmental processes in plants including thermogenesis [PMID 17834449] and stresses of biotic or abiotic nature the main focus of research was upon its role in plant immune responses and respective signaling pathways. The mechanism through which salicylate operates in the SAR immune response appears to be via methylsalicylate, which functions as a mobile signal in the phloem [PMID 17916738] and is re-converted to salicylate at the target issues by the action of the methylsalicylate esterase. The released salicylate then initiates the SAR response and induces the expression of NPR genes [PMID 15337097]. The latter, particularly NPR1 might be induced via redox changes [PMID 12837250] and has also been shown to interact with other NPR genes [PMID 22785561, 22699612]. However, not all immune responses in plants are upregulated in the same way. Some defense related pathways are responsive to salicylate but independent of NPR1 [PMID 19820324, 21535470]. Consequently, salicylate may not act as an receptor in the traditional sense but through many targets in various developmental processes related to biochemistry, physiology and pathology in plants and animals ([PMID 14673096, 25584724] and summarized in [PMID 27303403]). The purified methylsalicylate esterase from Nicotiana tabacum (SABP2) [PMID 12223676] was studied with respect to local and systemic resistance against the tobacco mosaic virus (TMV) [PMID 14673096]. Biochemical and structural research of the protein revealed the high affinity towards salicylate which allows the regulation of the enzyme at distal, unaffected tissues. The catalytic triad characteristic for the α/β hydrolase superfamily (Ser-81, His-238, and Asp-210) was present in SABP2 with Ser-81 being determined as essential for esterase activity [PMID 15668381]. The SABP2 encoded protein was shown to also catalyze the conversion of acibenzolar-S-methyl to acibenzolar. Interestingly, SABP2 silenced plants treated with acibenzolar-S-methyl (ASM) were unable to induce the expression of pathogenesis related (PR) genes, especially PR-1 whereas the same plants treated with the esterase product, i.e. acibenzolar elicit a SAR response. This indicates that the SABP2 encoded methylsalicylate esterase does not act as receptor in the SAR immune response but rather as a biochemical mediator in the SAR signaling pathway [PMID 20621100]. In contrast to tobacco which has very low concentrations of salicylate in non-induced tissues, potato (Solanum tuberosum) contains naturally rather high amounts of salicylate. Nevertheless, the methylsalicyl esterase (MES1) characterized from potato exhibited not only comparable biochemical properties but also, via its catalyzed reaction to form salicylate from methylsalicylate, elicited corresponding immune responses in this plant. In general, silencing of MES1 in Solanum tuberosum resulted in a different SAR, increased the level of methylsalicylate at induced leaves under concurrent decreased levels of salicylate at distal, untreated tissues and diminished the expression of pathogen-related (PR) genes, e.g. PR-1 [PMID 20687805].
